Protoheme biosynthesis in Caballeronia glathei

Class: Porphyrin-containing compound metabolism. Proteins placed by automatic annotation (unreviewed entries).

Sub-pathway: protoheme from protoporphyrin-IX
Step 1 of 1: protoporphyrin ferrochelatase (EC 4.98.1.1); coproporphyrin ferrochelatase (EC 4.99.1.9). Genes: hemH (BG61_00540, A0A069PVB1)
  heme b + 2 H(+) = protoporphyrin IX + Fe(2+) [RHEA:22584]
  Fe-coproporphyrin III + 2 H(+) = coproporphyrin III + Fe(2+) [RHEA:49572]

Not placed at a step:
Other members. Genes: BG61_12055 (A0A069Q3S0)
